# Biofilm formation - Pseudomonas aeruginosa - Pseudomonas piscis
KEGG pathway ppii02025
Organism: Pseudomonas piscis (Prokaryotes > Bacteria > other Gammaproteobacteria > Pseudomonas)
Genes are placed on KEGG's reference pathway by orthology. The organism may not use every step.
Class: Cellular Processes > Cellular community - prokaryotes

## Interactions and regulation (reference wiring, genes placed by orthology)
* Key: -> activation, -| inhibition, => induced expression, =| repressed expression, --- binding, -+- dissociation, ..> indirect effect, -/- lost interaction, ... state change.
* the complex of QL104_29445 [chpC] + QL104_29460 [pilI] + QL104_29455 [pilJ] -> pilH; pilG (phosphorylation)
* crp/QL104_01065 [crp]/QL104_07905 [crp] =| QL104_08555 [flrA]
* QL104_21960 [sagS] -> QL104_08610 [hptB] (phosphorylation)
* QL104_08610 [hptB] -> QL104_08605 [hsbR] (phosphorylation)
* QL104_08605 [hsbR] -| QL104_08600 [hsbA] (phosphorylation)
* QL104_08600 [hsbA] -| flgM
* flgM -| fliA
* QL104_09065 [two-component system, sensor histidine kinase] -> QL104_08610 [hptB] (phosphorylation)
* nahK -> QL104_08610 [hptB] (phosphorylation)
* QL104_27585 [ladS] -> QL104_23075 [barA]
* QL104_23075 [barA] -> QL104_11640 [uvrY] (phosphorylation)
* csrA =| tagF group (tagF, tssM, tssK, tagH, tssA, tssB, tssC, tssG, tssH, QL104_30755 [ppkA], QL104_30760 [stp1], QL104_30810 [hcp]); QL104_21785 [pslA] group (QL104_21785 [pslA], QL104_05120 [algA], QL104_10105 [algA], QL104_21790 [algA], QL104_21795 [pslD], QL104_21800 [pslE], QL104_21805 [pslF], QL104_21810 [pslG], QL104_21815 [pslH], QL104_21820 [pslI], QL104_21825 [pslJ], QL104_21835 [pslK])
* csrA -| QL104_24525 [sadC]; QL104_15660 [rhlR] (indirect effect)
* the complex of QL104_05615 [wspA] + QL104_05620 [wspB]/QL104_05630 [wspD] + QL104_05635 [wspE] -> QL104_05645 [wspR]; QL104_05640 [wspF] (phosphorylation)
* QL104_05640 [wspF] -| QL104_05615 [wspA]
* QL104_03310 [retS] -| QL104_23075 [barA]
* 3',5'-Cyclic diGMP -> QL104_05165 [alg44]
* 3',5'-Cyclic diGMP -| QL104_08555 [flrA]
* QL104_08555 [flrA] =| QL104_21785 [pslA] group

## Genes
* QL104_29455: methyl-accepting chemotaxis protein [K02660]
* QL104_29460: chemotaxis protein CheW [K02659]
* QL104_29445: chemotaxis protein CheW [K06598]
* pilH (QL104_29465): twitching motility response regulator PilH [K02658]
* pilG (QL104_29470): twitching motility response regulator PilG [K02657]
* cpdA (QL104_02710): 3',5'-cyclic-AMP phosphodiesterase [K03651; EC 3.1.4.53]
* crp (QL104_28470): cAMP-activated global transcriptional regulator CRP [K10914]
* QL104_01065: Crp/Fnr family transcriptional regulator [K10914]
* QL104_07905: cyclic nucleotide-binding domain-containing protein [K10914]
* QL104_08555: sigma-54 dependent transcriptional regulator [K10941]
* QL104_15665: acyl-homoserine-lactone synthase [K13061; EC 2.3.1.184]
* QL104_15660: autoinducer binding domain-containing protein [K18099]
* trpE (QL104_28495): anthranilate synthase component I [K01657; EC 4.1.3.27]
* QL104_28490: aminodeoxychorismate/anthranilate synthase component II [K01658; EC 4.1.3.27]
* QL104_23075: response regulator [K07678; EC 2.7.13.3]
* QL104_27585: 7TM diverse intracellular signaling domain-containing protein [K20971]
* QL104_03310: response regulator [K20972]
* QL104_11640: response regulator transcription factor [K07689]
* csrA (QL104_11005): carbon storage regulator CsrA [K03563]
* csrA (QL104_23360): carbon storage regulator CsrA [K03563]
* QL104_21960: response regulator [K20973; EC 2.7.13.3]
* QL104_09065: ATP-binding protein [K20974; EC 2.7.13.3]
* nahK (QL104_11595): hybrid sensor histidine kinase/response regulator NahK/ErcS' [K20975; EC 2.7.13.3]
* QL104_08610: Hpt domain-containing protein [K20976]
* QL104_08605: SpoIIE family protein phosphatase [K20977]
* QL104_08600: STAS domain-containing protein [K20978]
* flgM (QL104_23235): flagellar biosynthesis anti-sigma factor FlgM [K02398]
* fliA (QL104_08675): RNA polymerase sigma factor FliA [K02405]
* QL104_30755: serine/threonine-protein kinase [K11912; EC 2.7.11.1]
* QL104_30760: protein phosphatase 2C domain-containing protein [K11915; EC 3.1.3.16]
* tagF (QL104_30765): type VI secretion system-associated protein TagF [K11890]
* tssM (QL104_30770): type VI secretion system membrane subunit TssM [K11891]
* tssK (QL104_30780): type VI secretion system baseplate subunit TssK [K11893]
* tagH (QL104_30790): type VI secretion system-associated FHA domain protein TagH [K11913]
* tssA (QL104_30795): type VI secretion system protein TssA [K11902]
* tssB (QL104_30800): type VI secretion system contractile sheath small subunit [K11901]
* tssC (QL104_30805): type VI secretion system contractile sheath large subunit [K11900]
* QL104_30810: type VI secretion system tube protein Hcp [K11903]
* tssG (QL104_30825): type VI secretion system baseplate subunit TssG [K11895]
* tssH (QL104_30830): type VI secretion system ATPase TssH [K11907]
* QL104_05615: methyl-accepting chemotaxis protein [K13487]
* QL104_05635: hybrid sensor histidine kinase/response regulator [K13490]
* QL104_05620: chemotaxis protein CheW [K13488]
* QL104_05630: chemotaxis protein CheW [K13489]
* QL104_05640: chemotaxis response regulator protein-glutamate methylesterase [K13491; EC 3.1.1.61]
* QL104_05645: PleD family two-component system response regulator [K11444; EC 2.7.7.65]
* QL104_24525: diguanylate cyclase [K21019; EC 2.7.7.65]
* QL104_03690: diguanylate cyclase [K21021; EC 2.7.7.65]
* QL104_16835: EAL domain-containing protein [K21023; EC 2.7.7.65]
* QL104_24660: EAL domain-containing protein [K21024; EC 3.1.4.52]
* QL104_21785: undecaprenyl-phosphate glucose phosphotransferase [K20997]
* QL104_05120: mannose-1-phosphate guanylyltransferase/mannose-6-phosphate isomerase [K16011; EC 2.7.7.13, 5.3.1.8]
* QL104_10105: mannose-1-phosphate guanylyltransferase/mannose-6-phosphate isomerase [K16011; EC 2.7.7.13, 5.3.1.8]
* QL104_21790: mannose-1-phosphate guanylyltransferase/mannose-6-phosphate isomerase [K16011; EC 2.7.7.13, 5.3.1.8]
* QL104_21795: polysaccharide biosynthesis/export family protein [K20987]
* QL104_21800: GumC family protein [K20998]
* QL104_21805: glycosyltransferase [K20999]
* QL104_21810: cellulase family glycosylhydrolase [K21000]
* QL104_21815: glycosyltransferase family 4 protein [K21001]
* QL104_21820: glycosyltransferase family 1 protein [K21002]
* QL104_21825: O-antigen ligase family protein [K21003]
* QL104_21835: lipid II flippase MurJ [K21004]
* QL104_05165: alginate biosynthesis protein Alg44 [K19291; EC 2.4.1.33]
